Selenocompound metabolism - Frigidibacter mobilis
KEGG pathway daa00450
Organism: Frigidibacter mobilis (Prokaryotes > Bacteria > Alphaproteobacteria > Frigidibacter)
Projected from a reference pathway through KEGG orthologs, so not all of it need apply to this organism.
Class: Metabolism > Metabolism of other amino acids

Reactions
- L-Selenocysteine => L-Alanine + Hydrogen selenide. L-Selenocysteine + Reduced acceptor <=> Hydrogen selenide + L-Alanine + Acceptor (R03599, EC 4.4.1.16). Catalysed by cysteine desulfurase / selenocysteine lyase: AKL17_1416.
- Hydrogen selenide => Selenophosphoric acid. ATP + Hydrogen selenide + H2O <=> AMP + Selenophosphoric acid + Orthophosphate (R03595, EC 2.7.9.3). Catalysed by selenide, water dikinase: AKL17_3759.
- Selenate => Adenylyl selenate. ATP + Selenate <=> Diphosphate + Adenylyl selenate (R04929, EC 2.7.7.4). Catalysed by sulfate adenylyltransferase: AKL17_0963.
- L-Selenocysteine => L-Selenocystathionine. O-Phosphorylhomoserine + L-Selenocysteine <=> L-Selenocystathionine + Orthophosphate (R04944, EC 2.5.1.48). Catalysed by cystathionine gamma-synthase: AKL17_0019.
- L-Selenocystathionine => Selenohomocysteine. L-Selenocystathionine + H2O <=> Selenohomocysteine + Ammonia + Pyruvate (R04941, EC 4.4.1.13). Catalysed by cysteine-S-conjugate beta-lyase: AKL17_0360.
- Selenohomocysteine => L-Selenomethionine. Selenohomocysteine + 5-Methyltetrahydropteroyltri-L-glutamate <=> L-Selenomethionine + Tetrahydropteroyltri-L-glutamate (R09365, EC 2.1.1.13). Catalysed by 5-methyltetrahydrofolate--homocysteine methyltransferase: AKL17_2012, AKL17_2986, AKL17_2636.
- L-Selenomethionine => Selenomethionyl-tRNA(Met). ATP + L-Selenomethionine + tRNA(Met) <=> AMP + Diphosphate + Selenomethionyl-tRNA(Met) (R04773, EC 6.1.1.10). Catalysed by methionyl-tRNA synthetase: AKL17_3014.
- L-Selenocysteine => L-Selenocystathionine. O-Succinyl-L-homoserine + L-Selenocysteine <=> L-Selenocystathionine + Succinate (R04946, EC 2.5.1.48). Catalysed by cystathionine gamma-synthase: AKL17_0019.
- Selenite => Hydrogen selenide. Hydrogen selenide + 3 NADP+ + 3 H2O <=> Selenite + 3 NADPH + 5 H+ (R03596, EC 1.8.1.9). Catalysed by thioredoxin reductase (NADPH): AKL17_0965.
- Methylselenic acid => Methaneselenol. 2 NADPH + 2 H+ + Methylselenic acid <=> 2 NADP+ + 2 H2O + Methaneselenol (R09372, EC 1.8.1.9). Catalysed by thioredoxin reductase (NADPH): AKL17_0965.
